# Coenzyme metabolism > tetrapyrrol biosynthesis > 5-aminolevulinic acid formation > glutamyl-tRNA reductase

Organism: Salvia bowleyana
Source: MapMan bin assignment (PLAZA 5.0)

Genes assigned to this bin (2):
- SalBow6G2691
- SalBow2G1892

Identifier: 7.12.1.2
Parent bin: Coenzyme metabolism > tetrapyrrol biosynthesis > 5-aminolevulinic acid formation
